1,4-dihydroxy-2-naphthoate biosynthesis in Thermophagus xiamenensis

Class: Quinol/quinone metabolism. Proteins placed by automatic annotation (unreviewed entries).

Sub-pathway: 1,4-dihydroxy-2-naphthoate from chorismate
Step 2 of 7: 2-succinyl-5-enolpyruvyl-6-hydroxy-3-cyclohexene-1-carboxylic-acid synthase (EC 2.2.1.9). Genes: menD (SAMN05444380_10363, A0A1I1VTI6)
  isochorismate + 2-oxoglutarate + H(+) = 5-enolpyruvoyl-6-hydroxy-2-succinyl-cyclohex-3-ene-1-carboxylate + CO2 [RHEA:25593]
Step 6 of 7: 1,4-dihydroxy-2-naphthoyl-CoA synthase (EC 4.1.3.36). Genes: menB (SAMN05444380_10362, A0A1I1VTF3)
  2-succinylbenzoyl-CoA + H(+) = 1,4-dihydroxy-2-naphthoyl-CoA + H2O [RHEA:26562]
